One subsystem of Gut microbiome atlas model msp_1148, a genome-scale metabolic model of unclassified Bacteroides (metagenomic species pangenome msp_1148): 7 reactions.
The model file names no subsystems; reactions are grouped by the subsystem or pathway that their identifiers have in BiGG, VMH, KEGG or MetaCyc, so a group may be only a fragment of its pathway.

1. ATP:D-glyceraldehyde 3-phosphotransferase, EC 2.7.1.28
   ATP + D-Glyceraldehyde => ADP + Glyceraldehyde3-phosphate  (cytosol)

2. D-Mannose 6-phosphate 1,6-phosphomutase, EC 5.4.2.8
   D-mannose-6-phosphate <=> D-Mannose1-phosphate  (cytosol)

3. GTP:alpha-D-mannose-1-phosphate guanylyltransferase, EC 2.7.7.13
   GTP + D-Mannose1-phosphate <=> PPi + GDP-mannose  (cytosol)

4. GDPmannose 4,6-hydro-lyase, EC 4.2.1.47
   GDP-mannose => H2O + GDP-4-dehydro-D-rhamnose  (cytosol)

5. GDP-L-fucose:NADP+ 4-oxidoreductase (3,5-epimerizing), EC 1.1.1.271
   NADPH + H+ + GDP-4-dehydro-D-rhamnose => NADP + GDP-L-fucose  (cytosol)

6. L-Fuculose-1-phosphate lactaldehyde-lyase, EC 4.1.2.17
   L-Fuculose1-phosphate <=> Glycerone-phosphate + L-Lactaldehyde  (cytosol)

7. ATP:6-deoxy-L-galactose 1-phosphotransferase, EC 2.7.1.52
   ATP + L-Fucose <=> ADP + L-Fucose 1-phosphate  (cytosol)

Subsystem: Fructose and mannose metabolism